One subsystem of Flavobacterium_frigidarium_S25_bc21__testmultiplegenomes.RAST.fbamodel (TheMEMOLab/SalmonMicrobialGenomeAtlas_SMGA), a genome-scale metabolic model of Flavobacterium frigidarium: 11 reactions and 11 genes.
The model file names no subsystems; reactions are grouped by the subsystem or pathway that their identifiers have in BiGG, VMH, KEGG or MetaCyc, so a group may be only a fragment of its pathway.

1. ATP:2-dehydro-3-deoxy-D-gluconate 6-phosphotransferase, EC 2.7.1.178, 2.7.1.45
   ATP + 2-keto-3-deoxygluconate -> ADP + H+ + 2-Keto-3-deoxy-6-phosphogluconate  (cytosol_0)
   Genes: Flavobacterium_frigidarium_S25_bc21__testmultiplegenomes.RAST.CDS.334

2. 2 dehydro 3 deoxy D gluconate 6 phosphate D glyceraldehyde 3 phosphate lyase, EC 4.1.2.-, 4.1.2.14
   2-Keto-3-deoxy-6-phosphogluconate -> Pyruvate + Glyceraldehyde3-phosphate  (cytosol_0)
   Genes: Flavobacterium_frigidarium_S25_bc21__testmultiplegenomes.RAST.CDS.333

3. sedoheptulose 7 phosphate D glyceraldehyde 3 phosphate glyceronetransferase, EC 2.2.1.2
   Glyceraldehyde3-phosphate + Sedoheptulose7-phosphate <-> D-fructose-6-phosphate + D-Erythrose4-phosphate  (cytosol_0)
   Genes: Flavobacterium_frigidarium_S25_bc21__testmultiplegenomes.RAST.CDS.389

4. Sedoheptulose 7 phosphate D glyceraldehyde 3 phosphate glycolaldehyde transferase, EC 2.2.1.1
   Glyceraldehyde3-phosphate + Sedoheptulose7-phosphate <-> ribose-5-phosphate + D-Xylulose5-phosphate  (cytosol_0)
   Genes: Flavobacterium_frigidarium_S25_bc21__testmultiplegenomes.RAST.CDS.870 or Flavobacterium_frigidarium_S25_bc21__testmultiplegenomes.RAST.CDS.869

5. D ribose 5 phosphate aldose ketose isomerase, EC 5.3.1.6
   ribose-5-phosphate <-> D-Ribulose5-phosphate  (cytosol_0)
   Genes: Flavobacterium_frigidarium_S25_bc21__testmultiplegenomes.RAST.CDS.1694

6. D-Ribulose-5-phosphate 3-epimerase, EC 5.1.3.1
   D-Ribulose5-phosphate <-> D-Xylulose5-phosphate  (cytosol_0)
   Genes: Flavobacterium_frigidarium_S25_bc21__testmultiplegenomes.RAST.CDS.2302

7. ATP D ribose 5 phosphate diphosphotransferase, EC 2.7.6.1
   ATP + ribose-5-phosphate <-> AMP + H+ + PRPP  (cytosol_0)
   Genes: Flavobacterium_frigidarium_S25_bc21__testmultiplegenomes.RAST.CDS.1524

8. 2 deoxy D ribose 5 phosphate acetaldehyde lyase D glyceraldehyde 3 phosphate forming, EC 4.1.2.4
   deoxyribose-5-phosphate <-> Acetaldehyde + Glyceraldehyde3-phosphate  (cytosol_0)
   Genes: Flavobacterium_frigidarium_S25_bc21__testmultiplegenomes.RAST.CDS.2151

9. ATP:D-ribose 5-phosphotransferase, EC 2.7.1.15
   ATP + D-Ribose -> ADP + H+ + ribose-5-phosphate  (cytosol_0)
   Genes: Flavobacterium_frigidarium_S25_bc21__testmultiplegenomes.RAST.CDS.1870

10. Deoxyribokinase, EC 2.7.1.15
   ADP + H+ + deoxyribose-5-phosphate <-> ATP + Thyminose  (cytosol_0)
   Genes: Flavobacterium_frigidarium_S25_bc21__testmultiplegenomes.RAST.CDS.1870

11. D-Glucono-1,5-lactone lactonohydrolase, EC 3.1.1.17
   H2O + Gluconolactone -> H+ + GLCN  (cytosol_0)
   Genes: Flavobacterium_frigidarium_S25_bc21__testmultiplegenomes.RAST.CDS.349

Subsystem: Pentose phosphate pathway